IMP biosynthesis via de novo pathway in Flavobacterium cauense R2A-7

Class: Purine metabolism. Proteins placed by automatic annotation (unreviewed entries).

Sub-pathway: IMP from 5-formamido-1-(5-phospho-D-ribosyl)imidazole-4-carboxamide
Step 1 of 1: IMP cyclohydrolase (EC 3.5.4.10); phosphoribosylaminoimidazolecarboxamide formyltransferase (EC 2.1.2.3). Genes: purH (IP98_02238, V6SB50)
  IMP + H2O = 5-formamido-1-(5-phospho-D-ribosyl)imidazole-4-carboxamide [RHEA:18445]
  (6R)-10-formyltetrahydrofolate + 5-amino-1-(5-phospho-beta-D-ribosyl)imidazole-4-carboxamide = 5-formamido-1-(5-phospho-D-ribosyl)imidazole-4-carboxamide + (6S)-5,6,7,8-tetrahydrofolate [RHEA:22192]

Sub-pathway: N(1)-(5-phospho-D-ribosyl)glycinamide from 5-phospho-alpha-D-ribose 1-diphosphate
Step 2 of 2: phosphoribosylamine--glycine ligase (EC 6.3.4.13). Genes: purD (IP98_01189, V6S5R1)
  5-phospho-beta-D-ribosylamine + glycine + ATP = N(1)-(5-phospho-beta-D-ribosyl)glycinamide + ADP + phosphate + H(+) [RHEA:17453]

Sub-pathway: N(2)-formyl-N(1)-(5-phospho-D-ribosyl)glycinamide from N(1)-(5-phospho-D-ribosyl)glycinamide (10-formyl THF route)
Step 1 of 1: phosphoribosylglycinamide formyltransferase 1 (EC 2.1.2.2). Genes: purN (IP98_01066, V6S5A7)
  N(1)-(5-phospho-beta-D-ribosyl)glycinamide + (6R)-10-formyltetrahydrofolate = N(2)-formyl-N(1)-(5-phospho-beta-D-ribosyl)glycinamide + (6S)-5,6,7,8-tetrahydrofolate + H(+) [RHEA:15053]

Sub-pathway: N(2)-formyl-N(1)-(5-phospho-D-ribosyl)glycinamide from N(1)-(5-phospho-D-ribosyl)glycinamide (formate route)
Step 1 of 1: phosphoribosylglycinamide formyltransferase 2 (EC 6.3.1.21). Genes: purT (IP98_00714, V6S6V7)
  N(1)-(5-phospho-beta-D-ribosyl)glycinamide + formate + ATP = N(2)-formyl-N(1)-(5-phospho-beta-D-ribosyl)glycinamide + ADP + phosphate + H(+) [RHEA:24829]

Sub-pathway: 5-amino-1-(5-phospho-D-ribosyl)imidazole from N(2)-formyl-N(1)-(5-phospho-D-ribosyl)glycinamide
Step 1 of 2: phosphoribosylformylglycinamidine synthase (EC 6.3.5.3). Genes: purL (IP98_00131, V6RXH1)
  N(2)-formyl-N(1)-(5-phospho-beta-D-ribosyl)glycinamide + L-glutamine + ATP + H2O = 2-formamido-N(1)-(5-O-phospho-beta-D-ribosyl)acetamidine + L-glutamate + ADP + phosphate + H(+) [RHEA:17129]
Step 2 of 2: phosphoribosylformylglycinamidine cyclo-ligase (EC 6.3.3.1). Genes: IP98_02784 (V6S3Y7)
  2-formamido-N(1)-(5-O-phospho-beta-D-ribosyl)acetamidine + ATP = 5-amino-1-(5-phospho-beta-D-ribosyl)imidazole + ADP + phosphate + H(+) [RHEA:23032]

Sub-pathway: 5-amino-1-(5-phospho-D-ribosyl)imidazole-4-carboxylate from 5-amino-1-(5-phospho-D-ribosyl)imidazole (N5-CAIR route)
Step 1 of 2: 5-(carboxyamino)imidazole ribonucleotide synthase (EC 6.3.4.18). Genes: purK (IP98_01820, V6S912)
  5-amino-1-(5-phospho-beta-D-ribosyl)imidazole + hydrogencarbonate + ATP = 5-carboxyamino-1-(5-phospho-D-ribosyl)imidazole + ADP + phosphate + 2 H(+) [RHEA:19317]
Step 2 of 2: 5-(carboxyamino)imidazole ribonucleotide mutase (EC 5.4.99.18). Genes: purE (IP98_01821, V6S2H6)
  5-carboxyamino-1-(5-phospho-D-ribosyl)imidazole + H(+) = 5-amino-1-(5-phospho-D-ribosyl)imidazole-4-carboxylate [RHEA:13193]

Sub-pathway: 5-amino-1-(5-phospho-D-ribosyl)imidazole-4-carboxamide from 5-amino-1-(5-phospho-D-ribosyl)imidazole-4-carboxylate
Step 1 of 2: phosphoribosylaminoimidazolesuccinocarboxamide synthase (EC 6.3.2.6). Genes: purC (IP98_02032, V6S2L5)
  5-amino-1-(5-phospho-D-ribosyl)imidazole-4-carboxylate + L-aspartate + ATP = (2S)-2-[5-amino-1-(5-phospho-beta-D-ribosyl)imidazole-4-carboxamido]succinate + ADP + phosphate + 2 H(+) [RHEA:22628]
Step 2 of 2: adenylosuccinate lyase (EC 4.3.2.2). Genes: IP98_01888 (A0A562LVP4)
  (2S)-2-[5-amino-1-(5-phospho-beta-D-ribosyl)imidazole-4-carboxamido]succinate = 5-amino-1-(5-phospho-beta-D-ribosyl)imidazole-4-carboxamide + fumarate [RHEA:23920]
  N(6)-(1,2-dicarboxyethyl)-AMP = fumarate + AMP [RHEA:16853]
